Organism: Callithrix jacchus

Ligands in cell-cell communication lists:
1. NPTX1: listed by ConnectomeDB2025; inferred from the human pair; PMID 17610819
2. PRRT1: listed by ConnectomeDB2025; inferred from the human pair; PMID 34408636

Receptor: GRIA4